Pathway: Sphingolipid metabolism - Propionibacterium australiense
KEGG pathway paus00600
Organism: Propionibacterium australiense (Prokaryotes > Bacteria > Actinomycetota > Propionibacterium)
The steps and any description are KEGG's general ones. This genome's genes are matched to them by orthology.
Class: Metabolism > Lipid metabolism

Reactions
  Lactosylceramide => Glucosylceramide. Lactosylceramide + H2O <=> Glucosylceramide + D-Galactose (R03355, EC 3.2.1.23). Catalysed by beta-galactosidase: ebgA (NCTC13651_00068).
